MapMan bin: Coenzyme metabolism > phylloquinone biosynthesis > isochorismate synthase (ICS)
Species: Allium sativum
Database: MapMan bin assignment (PLAZA 5.0)
Identifier: 7.14.2
Parent bin: Coenzyme metabolism > phylloquinone biosynthesis

Genes assigned to this bin (1):
- Asa2G06694
